One subsystem of phaeogem Undaria pinnatifida, a genome-scale metabolic model of Undaria pinnatifida: 9 reactions and 19 genes.

1. CTP: 2-C-Methyl-D-erythritol 4-phosphate cytidylyltransferase
   H+ + 2-C-methyl-D-erythritol 4-phosphate + CTP → 4-(cytidine 5'-diphospho)-2-C-methyl-D-erythritol + diphosphate  (cytosol)
   Genes: (predicted_M_pyrifera_M_contig4102_11856_1_vs_LG02) or (predicted_S_latissima_F_contig68_14604_1_vs_LG02) or (predicted_SJ10622_vs_LG02) or (predicted_P_canaliculata_contig20356_10214_1_vs_LG02) or (predicted_S_fusiforme_g6650_t1_vs_LG02)

2. ATP: 4-(Cytidine 5'-diphospho)-2-C-methyl-D-erythritol
   4-(cytidine 5'-diphospho)-2-C-methyl-D-erythritol + ATP → H+ + 2-phospho-4-(cytidine 5'-diphospho)-2-C-methyl-D-erythritol + ADP  (cytosol)
   Genes: UNPIN0298CG0160

3. 2-Phospho-4-(cytidine 5'-diphospho)-2-C-methyl-D-erythritol
   2-phospho-4-(cytidine 5'-diphospho)-2-C-methyl-D-erythritol → 2-C-methyl-D-erythritol-2,4-cyclodiphosphate + CMP  (cytosol)
   Genes: UNPIN0554CG0070

4. RXN-15878
   2-C-methyl-D-erythritol-2,4-cyclodiphosphate + a reduced flavodoxin → (E)-4-hydroxy-3-methylbut-2-en-1-yl diphosphate + an oxidized flavodoxin + H2O + H+  (cytosol)
   Genes: UNPIN0061CG0300

5. isopentenyl-diphosphate:NAD(P)+ oxidoreductase
   (E)-4-hydroxy-3-methylbut-2-en-1-yl diphosphate + 2 a reduced ferredoxin [iron-sulfur] cluster + 2 H+ → 3-methylbut-3-en-1-yl diphosphate + 2 an oxidized ferredoxin [iron-sulfur] cluster + H2O  (cytosol)
   Genes: (UNPIN1795CG0040 and UNPIN2352CG0040) or (UNPIN0311CG0020) or (UNPIN2209CG0020)

6. Isopentenyl-diphosphate delta3-delta2-isomerase
   3-methylbut-3-en-1-yl diphosphate ⇌ prenyl diphosphate  (cytosol)
   Genes: (UNPIN0007CG0270) or (UNPIN0888CG0030)

7. dimethyallyl diphosphate:NADP+ oxidoreductase
   (E)-4-hydroxy-3-methylbut-2-en-1-yl diphosphate + 2 a reduced ferredoxin [iron-sulfur] cluster + 2 H+ → prenyl diphosphate + 2 an oxidized ferredoxin [iron-sulfur] cluster + H2O  (cytosol)
   Genes: (UNPIN0311CG0020) or (UNPIN1795CG0040 and UNPIN2352CG0040) or (UNPIN2209CG0020)

8. 1-Deoxy-D-xylulose-5-phosphate isomeroreductase
   2-C-methyl-D-erythritol 4-phosphate + NADP+ ⇌ 1-deoxy-D-xylulose 5-phosphate + NADPH + H+  (cytosol)
   Genes: UNPIN0218CG0020

9. 1-Deoxy-D-xylulose-5-phosphate pyruvate-lyase (carboxylating)
   H+ + pyruvate + D-glyceraldehyde 3-phosphate → 1-deoxy-D-xylulose 5-phosphate + CO2  (cytosol)
   Genes: (UNPIN2308CG0030 and UNPIN0139CG0130) or (UNPIN0279CG0150) or (UNPIN0354CG0140)

Genes: UNPIN0298CG0160, predicted_M_pyrifera_M_contig4102_11856_1_vs_LG02, predicted_S_latissima_F_contig68_14604_1_vs_LG02, predicted_SJ10622_vs_LG02, predicted_P_canaliculata_contig20356_10214_1_vs_LG02, predicted_S_fusiforme_g6650_t1_vs_LG02, UNPIN0218CG0020, UNPIN2308CG0030, UNPIN0139CG0130, UNPIN0279CG0150, UNPIN0354CG0140, UNPIN0007CG0270, UNPIN0888CG0030, UNPIN1795CG0040, UNPIN2352CG0040, UNPIN0311CG0020, UNPIN2209CG0020, UNPIN0061CG0300, UNPIN0554CG0070

Subsystem: methylerythritol phosphate pathway I